Tricarboxylic acid cycle in Dothistroma septosporum NZE10

Class: Carbohydrate metabolism. Proteins placed by automatic annotation (unreviewed entries).

Sub-pathway: succinate from succinyl-CoA (ligase route)
Step 1 of 1: succinate--CoA ligase (ADP-forming) (EC 6.2.1.5). Genes: DOTSEDRAFT_72439 (M2YLZ9), lsc2 (DOTSEDRAFT_74094, N1PHT0)
  succinate + ATP + CoA = succinyl-CoA + ADP + phosphate [RHEA:17661]

Sub-pathway: fumarate from succinate (eukaryal route)
Step 1 of 1: succinate dehydrogenase (EC 1.3.5.1). Genes: DOTSEDRAFT_66315 (M2WK03), DOTSEDRAFT_53161 (N1PNC9), DOTSEDRAFT_68607 (N1Q3R5)
  a quinone + succinate = fumarate + a quinol [RHEA:40523]
